Predicted complex DDAH2-HYI-ZNF319
Organism: Homo sapiens
Complex Portal accession: CPX-14642

Components:
1. DDAH2 (Putative hydrolase DDAH2, UniProt O95865)
2. HYI (Putative hydroxypyruvate isomerase, UniProt Q5T013)
3. ZNF319 (Zinc finger protein 319, UniProt Q9P2F9)

hu.MAP: huMAP3_11514.1
Evidence: machine learning method evidence used in automatic assertion (ECO:0008004)